A KEGG organism pathway
Organism: Salicibibacter halophilus (Prokaryotes > Bacteria > Bacilli > Salicibibacter)
Genes are placed on KEGG's reference pathway by orthology. The organism may not use every step.

Reaction sequence 1
Step 1: Pyruvate + Thiamin diphosphate => 2-(alpha-Hydroxyethyl)thiamine diphosphate. Pyruvate + Thiamin diphosphate <=> 2-(alpha-Hydroxyethyl)thiamine diphosphate + CO2 (R00014, EC 1.2.4.1). Catalysed by pyruvate dehydrogenase E1 component subunit alpha: pdhA (EPH95_04200), pdhA (EPH95_05220); pyruvate dehydrogenase E1 component subunit beta: EPH95_04195, EPH95_05215.
Step 2: 2-(alpha-Hydroxyethyl)thiamine diphosphate + Enzyme N6-(lipoyl)lysine <=> [Dihydrolipoyllysine-residue acetyltransferase] S-acetyldihydrolipoyllysine + Thiamin diphosphate (R03270, EC 1.2.4.1). Catalysed by pyruvate dehydrogenase E1 component subunit alpha: pdhA; pyruvate dehydrogenase E1 component subunit beta: EPH95_04195, EPH95_05215.
Step 3: [Dihydrolipoyllysine-residue acetyltransferase] S-acetyldihydrolipoyllysine => Acetyl-CoA + Enzyme N6-(dihydrolipoyl)lysine. Acetyl-CoA + Enzyme N6-(dihydrolipoyl)lysine <=> CoA + [Dihydrolipoyllysine-residue acetyltransferase] S-acetyldihydrolipoyllysine (R02569, EC 2.3.1.12). Catalysed by pyruvate dehydrogenase E2 component (dihydrolipoyllysine-residue acetyltransferase): EPH95_04190, EPH95_05210.
* Alternative to steps 1-3: Pyruvate => Acetyl-CoA. Pyruvate + CoA + NAD+ <=> Acetyl-CoA + CO2 + NADH + H+ (R00209, EC 1.2.1.104). Catalysed by pyruvate dehydrogenase E1 component subunit alpha: pdhA; pyruvate dehydrogenase E1 component subunit beta: EPH95_04195, EPH95_05215; dihydrolipoyl dehydrogenase: lpdA (EPH95_00750), lpdA (EPH95_05205); pyruvate dehydrogenase E2 component (dihydrolipoyllysine-residue acetyltransferase): EPH95_04190, EPH95_05210.
Step 4: Enzyme N6-(dihydrolipoyl)lysine <=> Enzyme N6-(lipoyl)lysine. Enzyme N6-(dihydrolipoyl)lysine + NAD+ <=> Enzyme N6-(lipoyl)lysine + NADH + H+ (R07618, EC 1.8.1.4). Catalysed by dihydrolipoyl dehydrogenase: lpdA.

Reaction sequence 2
Step 1: Octanoyl-[acp] => [Glycine cleavage system H]-N6-octanoyl-L-lysine. Octanoyl-[acp] + Glycine cleavage system H <=> [Glycine cleavage system H]-N6-octanoyl-L-lysine + Acyl-carrier protein (R12428, EC 2.3.1.181). Catalysed by lipoyl(octanoyl) transferase: EPH95_00565.
Step 2: [Glycine cleavage system H]-N6-octanoyl-L-lysine => Dihydrolipoylprotein. [Glycine cleavage system H]-N6-octanoyl-L-lysine + [Fe-S] cluster scaffold protein carrying a [4Fe-4S]2+ cluster + 2 S-Adenosyl-L-methionine + 2 Reduced [2Fe-2S] ferredoxin + 8 H+ <=> Dihydrolipoylprotein + [Fe-S] cluster scaffold protein + 2 Hydrogen sulfide + 4 Fe2+ + 2 L-Methionine + 2 5'-Deoxyadenosine + 2 Oxidized [2Fe-2S] ferredoxin (R12424, EC 2.8.1.8). Catalysed by lipoyl synthase: lipA (EPH95_09140).
Step 3: Dihydrolipoylprotein => Enzyme N6-(dihydrolipoyl)lysine. Dihydrolipoylprotein + Lipoyl-carrier protein E2 <=> Glycine cleavage system H + Enzyme N6-(dihydrolipoyl)lysine (R12432, EC 2.3.1.204). Catalysed by lipoyl-[GcvH]:protein N-lipoyltransferase: EPH95_11355.

Reaction sequence 3
Step 1: Glycine + Lipoylprotein <=> [Protein]-S8-aminomethyldihydrolipoyllysine + CO2 (R03425, EC 1.4.4.2). Catalysed by glycine cleavage system P protein (glycine dehydrogenase) subunit 1: EPH95_00545.
Step 2: [Protein]-S8-aminomethyldihydrolipoyllysine + Tetrahydrofolate <=> Dihydrolipoylprotein + 5,10-Methylenetetrahydrofolate + Ammonia (R04125, EC 2.1.2.10). Catalysed by glycine cleavage system T protein (aminomethyltransferase): gcvT (EPH95_00540).
Step 3: Dihydrolipoylprotein <=> Lipoylprotein. Dihydrolipoylprotein + NAD+ <=> Lipoylprotein + NADH + H+ (R03815, EC 1.8.1.4). Catalysed by dihydrolipoyl dehydrogenase: lpdA.
Step 4: From the substrate of step 2: Glycine + Tetrahydrofolate => Ammonia + 5,10-Methylenetetrahydrofolate. Glycine + Tetrahydrofolate + NAD+ <=> 5,10-Methylenetetrahydrofolate + Ammonia + CO2 + NADH + H+ (R01221, EC 1.4.1.27). Catalysed by glycine cleavage system P protein (glycine dehydrogenase) subunit 1: EPH95_00545; dihydrolipoyl dehydrogenase: lpdA; glycine cleavage system T protein (aminomethyltransferase): gcvT; glycine cleavage system H protein: gcvH (EPH95_07840), gcvH (EPH95_09305).

Further reactions
* [Lipoyl-carrier protein E2]-N6-octanoyl-L-lysine => Enzyme N6-(dihydrolipoyl)lysine. [Lipoyl-carrier protein E2]-N6-octanoyl-L-lysine + [Fe-S] cluster scaffold protein carrying a [4Fe-4S]2+ cluster + 2 S-Adenosyl-L-methionine + 2 Reduced [2Fe-2S] ferredoxin + 8 H+ <=> Enzyme N6-(dihydrolipoyl)lysine + [Fe-S] cluster scaffold protein + 2 Hydrogen sulfide + 4 Fe2+ + 2 L-Methionine + 2 5'-Deoxyadenosine + 2 Oxidized [2Fe-2S] ferredoxin (R12423, EC 2.8.1.8). Catalysed by lipoyl synthase: lipA.
* Links Enzyme N6-(dihydrolipoyl)lysine + 2-Methylpropanoyl-CoA and [Dihydrolipoyllysine-residue (2-methylpropanoyl)transferase] S-(2-methylpropanoyl)dihydrolipoyllysine. 2-Methylpropanoyl-CoA + Enzyme N6-(dihydrolipoyl)lysine <=> CoA + [Dihydrolipoyllysine-residue (2-methylpropanoyl)transferase] S-(2-methylpropanoyl)dihydrolipoyllysine (R02662, EC 2.3.1.168). Catalysed by 2-oxoisovalerate dehydrogenase E2 component (dihydrolipoyl transacylase): EPH95_00765.
* Links Enzyme N6-(dihydrolipoyl)lysine + (S)-2-Methylbutanoyl-CoA and [Dihydrolipoyllysine-residue (2-methylpropanoyl)transferase] S-(2-methylbutanoyl)dihydrolipoyllysine. (S)-2-Methylbutanoyl-CoA + Enzyme N6-(dihydrolipoyl)lysine <=> CoA + [Dihydrolipoyllysine-residue (2-methylpropanoyl)transferase] S-(2-methylbutanoyl)dihydrolipoyllysine (R03174, EC 2.3.1.168). Catalysed by 2-oxoisovalerate dehydrogenase E2 component (dihydrolipoyl transacylase): EPH95_00765.
* Links Enzyme N6-(dihydrolipoyl)lysine + 3-Methylbutanoyl-CoA and [Dihydrolipoyllysine-residue (2-methylpropanoyl)transferase] S-(3-methylbutanoyl)dihydrolipoyllysine. 3-Methylbutanoyl-CoA + Enzyme N6-(dihydrolipoyl)lysine <=> CoA + [Dihydrolipoyllysine-residue (2-methylpropanoyl)transferase] S-(3-methylbutanoyl)dihydrolipoyllysine (R04097, EC 2.3.1.168). Catalysed by 2-oxoisovalerate dehydrogenase E2 component (dihydrolipoyl transacylase): EPH95_00765.
* Links Thiamin diphosphate + 3-Methyl-2-oxobutanoic acid and 2-Methyl-1-hydroxypropyl-ThPP. 3-Methyl-2-oxobutanoic acid + Thiamin diphosphate <=> 2-Methyl-1-hydroxypropyl-ThPP + CO2 (R07599, EC 1.2.4.4). Catalysed by 2-oxoisovalerate dehydrogenase E1 component subunit alpha: EPH95_00755; 2-oxoisovalerate dehydrogenase E1 component subunit beta: EPH95_00760.
* Links 2-Methyl-1-hydroxypropyl-ThPP + Enzyme N6-(lipoyl)lysine and Thiamin diphosphate + [Dihydrolipoyllysine-residue (2-methylpropanoyl)transferase] S-(2-methylpropanoyl)dihydrolipoyllysine. 2-Methyl-1-hydroxypropyl-ThPP + Enzyme N6-(lipoyl)lysine <=> [Dihydrolipoyllysine-residue (2-methylpropanoyl)transferase] S-(2-methylpropanoyl)dihydrolipoyllysine + Thiamin diphosphate (R07600, EC 1.2.4.4). Catalysed by 2-oxoisovalerate dehydrogenase E1 component subunit alpha: EPH95_00755; 2-oxoisovalerate dehydrogenase E1 component subunit beta: EPH95_00760.
* Links Thiamin diphosphate + 4-Methyl-2-oxopentanoate and 3-Methyl-1-hydroxybutyl-ThPP. 4-Methyl-2-oxopentanoate + Thiamin diphosphate <=> 3-Methyl-1-hydroxybutyl-ThPP + CO2 (R07601, EC 1.2.4.4). Catalysed by 2-oxoisovalerate dehydrogenase E1 component subunit alpha: EPH95_00755; 2-oxoisovalerate dehydrogenase E1 component subunit beta: EPH95_00760.
* Links 3-Methyl-1-hydroxybutyl-ThPP + Enzyme N6-(lipoyl)lysine and Thiamin diphosphate + [Dihydrolipoyllysine-residue (2-methylpropanoyl)transferase] S-(3-methylbutanoyl)dihydrolipoyllysine. 3-Methyl-1-hydroxybutyl-ThPP + Enzyme N6-(lipoyl)lysine <=> [Dihydrolipoyllysine-residue (2-methylpropanoyl)transferase] S-(3-methylbutanoyl)dihydrolipoyllysine + Thiamin diphosphate (R07602, EC 1.2.4.4). Catalysed by 2-oxoisovalerate dehydrogenase E1 component subunit alpha: EPH95_00755; 2-oxoisovalerate dehydrogenase E1 component subunit beta: EPH95_00760.
* Links Thiamin diphosphate + (S)-3-Methyl-2-oxopentanoic acid and 2-Methyl-1-hydroxybutyl-ThPP. (S)-3-Methyl-2-oxopentanoic acid + Thiamin diphosphate <=> 2-Methyl-1-hydroxybutyl-ThPP + CO2 (R07603, EC 1.2.4.4). Catalysed by 2-oxoisovalerate dehydrogenase E1 component subunit alpha: EPH95_00755; 2-oxoisovalerate dehydrogenase E1 component subunit beta: EPH95_00760.
* Links 2-Methyl-1-hydroxybutyl-ThPP + Enzyme N6-(lipoyl)lysine and Thiamin diphosphate + [Dihydrolipoyllysine-residue (2-methylpropanoyl)transferase] S-(2-methylbutanoyl)dihydrolipoyllysine. 2-Methyl-1-hydroxybutyl-ThPP + Enzyme N6-(lipoyl)lysine <=> [Dihydrolipoyllysine-residue (2-methylpropanoyl)transferase] S-(2-methylbutanoyl)dihydrolipoyllysine + Thiamin diphosphate (R07604, EC 1.2.4.4). Catalysed by 2-oxoisovalerate dehydrogenase E1 component subunit alpha: EPH95_00755; 2-oxoisovalerate dehydrogenase E1 component subunit beta: EPH95_00760.
* [Dihydrolipoyllysine-residue succinyltransferase] S-glutaryldihydrolipoyllysine => Enzyme N6-(dihydrolipoyl)lysine + Glutaryl-CoA. Glutaryl-CoA + Enzyme N6-(dihydrolipoyl)lysine <=> CoA + [Dihydrolipoyllysine-residue succinyltransferase] S-glutaryldihydrolipoyllysine (R02571, EC 2.3.1.61). Catalysed by 2-oxoglutarate dehydrogenase E2 component (dihydrolipoamide succinyltransferase): odhB (EPH95_01595).
* [Dihydrolipoyllysine-residue succinyltransferase] S-succinyldihydrolipoyllysine => Succinyl-CoA + Enzyme N6-(dihydrolipoyl)lysine. Succinyl-CoA + Enzyme N6-(dihydrolipoyl)lysine <=> CoA + [Dihydrolipoyllysine-residue succinyltransferase] S-succinyldihydrolipoyllysine (R02570, EC 2.3.1.61). Catalysed by 2-oxoglutarate dehydrogenase E2 component (dihydrolipoamide succinyltransferase): odhB.
* (R)-Lipoate => Lipoyl-AMP. ATP + (R)-Lipoate <=> Diphosphate + Lipoyl-AMP (R07770, EC 6.3.1.20). Catalysed by lipoate---protein ligase: EPH95_17290.
* Octanoic acid => [Lipoyl-carrier protein E2]-N6-octanoyl-L-lysine. ATP + Octanoic acid + Lipoyl-carrier protein E2 <=> [Lipoyl-carrier protein E2]-N6-octanoyl-L-lysine + AMP + Diphosphate (R12429, EC 6.3.1.20). Catalysed by lipoate---protein ligase: EPH95_17290.
* (R)-Lipoate => Lipoylprotein. ATP + (R)-Lipoate + Glycine cleavage system H <=> Lipoylprotein + AMP + Diphosphate (R12433, EC 6.3.1.20). Catalysed by lipoate---protein ligase: EPH95_17290.
* Dihydrolipoate => Dihydrolipoyl-AMP. ATP + Dihydrolipoate <=> Dihydrolipoyl-AMP + Diphosphate (R12434). Catalysed by lipoate---protein ligase: EPH95_17290.
* (R)-Lipoate => Enzyme N6-(lipoyl)lysine. ATP + (R)-Lipoate + Lipoyl-carrier protein E2 <=> Enzyme N6-(lipoyl)lysine + AMP + Diphosphate (R12449, EC 6.3.1.20). Catalysed by lipoate---protein ligase: EPH95_17290.

Compounds on the reference map, across all species
CO2; Ammonia; Pyruvate; Acetyl-CoA; 2-Oxoglutarate; Glycine; Thiamin diphosphate; Succinyl-CoA; Tetrahydrofolate; 3-Methyl-2-oxobutanoic acid; 5,10-Methylenetetrahydrofolate; 4-Methyl-2-oxopentanoate; 2-Oxoadipate; Glutaryl-CoA; 2-Methylpropanoyl-CoA; (S)-3-Methyl-2-oxopentanoic acid; [Protein]-S8-aminomethyldihydrolipoyllysine; Octanoyl-CoA; Lipoylprotein; Dihydrolipoate; 3-Methylbutanoyl-CoA; Dihydrolipoylprotein; 2-(alpha-Hydroxyethyl)thiamine diphosphate; 3-Carboxy-1-hydroxypropyl-ThPP; Octanoyl-[acp]; [Dihydrolipoyllysine-residue succinyltransferase] S-glutaryldihydrolipoyllysine; Octanoic acid; Enzyme N6-(lipoyl)lysine; Enzyme N6-(dihydrolipoyl)lysine; 3-Methyl-1-hydroxybutyl-ThPP; [Dihydrolipoyllysine-residue (2-methylpropanoyl)transferase] S-(3-methylbutanoyl)dihydrolipoyllysine; 2-Methyl-1-hydroxypropyl-ThPP; [Dihydrolipoyllysine-residue (2-methylpropanoyl)transferase] S-(2-methylpropanoyl)dihydrolipoyllysine; 2-Methyl-1-hydroxybutyl-ThPP; [Dihydrolipoyllysine-residue (2-methylpropanoyl)transferase] S-(2-methylbutanoyl)dihydrolipoyllysine; (S)-2-Methylbutanoyl-CoA; Lipoyl-AMP; (R)-Lipoate; [Dihydrolipoyllysine-residue succinyltransferase] S-succinyldihydrolipoyllysine; [Dihydrolipoyllysine-residue acetyltransferase] S-acetyldihydrolipoyllysine; [Glycine cleavage system H]-N6-octanoyl-L-lysine; [Lipoyl-carrier protein E2]-N6-octanoyl-L-lysine; Dihydrolipoyl-AMP; 4-Carboxy-1-hydroxybutyryl-ThPP

This pathway is Lipoic acid metabolism - Salicibibacter halophilus.
KEGG pathway sale00785
Class: Metabolism > Metabolism of cofactors and vitamins

Modules complete in this genome
* Pyruvate oxidation, pyruvate => acetyl-CoA (M00307)
* Lipoic acid biosynthesis, animals and bacteria, octanoyl-ACP => dihydrolipoyl-H => dihydrolipoyl-E2 (M00883)

Related pathways
* Citrate cycle (TCA cycle); Fatty acid biosynthesis; Glycine, serine and threonine metabolism; Valine, leucine and isoleucine degradation; Lysine degradation; Pyruvate metabolism
